GMP biosynthesis in Levilactobacillus acidifarinae DSM 19394 = JCM 15949

Class: Purine metabolism. Proteins placed by automatic annotation (unreviewed entries).

Sub-pathway: GMP from XMP (L-Gln route)
Step 1 of 1: GMP synthase (glutamine-hydrolyzing) (EC 6.3.5.2). Genes: guaA (FD25_GL001235, A0A0R1LLM1)
  XMP + L-glutamine + ATP + H2O = GMP + L-glutamate + AMP + diphosphate + 2 H(+) [RHEA:11680]
